One subsystem of EMBL GEMs Roseivivax atlanticus 22II s10s, a genome-scale metabolic model of Roseivivax atlanticus 22II s10s: 3 reactions and 4 genes.
The model file names no subsystems; reactions are grouped by the subsystem or pathway that their identifiers have in BiGG, VMH, KEGG or MetaCyc, so a group may be only a fragment of its pathway.

1. HPA permease
   H+ [periplasm] + 3 Hydroxyphenylacetic acid [periplasm] => H+ [cytosol] + 3 Hydroxyphenylacetic acid [cytosol]
   Genes: WP_043844530.1

2. HPA monooxygenase, EC 1.14.14.9
   H+ + NADH + O2 + 3 Hydroxyphenylacetic acid => H2O + NAD+ + 3-4-Dihydroxyphenylacetate  (cytosol)
   Genes: WP_043846912.1 and WP_043846916.1

3. Phenylacetic acid transport via outer membrane porin
   Phenylacetic acid [extracellular space] <=> Phenylacetic acid [periplasm]
   Genes: WP_043844786.1

Subsystem: Aromatic Acid Breakdown